A KEGG organism pathway
Organism: Theileria parva (Eukaryotes > Protists > Alveolates > Apicomplexans)
Genes are placed on KEGG's reference pathway by orthology. The organism may not use every step.

Interactions and regulation (reference wiring, genes placed by orthology)
  Key: -> activation, -| inhibition, => induced expression, =| repressed expression, --- binding, -+- dissociation, ..> indirect effect, -/- lost interaction, ... state change.
  TP01_0024 [iscS] -> TP01_1017 [MOCS3]
  TP02_0852 [URM1] -> TP01_1017 [MOCS3]

Genes
  TP01_0024: cysteine desulfurase [K04487; EC 2.8.1.7]
  TP02_0852: hypothetical protein [K12161]
  TP01_1017: hypothetical protein [K11996; EC 2.7.7.80, 2.8.1.11]
  TP02_0798: hypothetical protein [K14168; EC 2.7.7.-]

The pathway described above: Sulfur relay system - Theileria parva
KEGG pathway tpv04122
Class: Genetic Information Processing > Folding, sorting and degradation
